phaeogem Pleurocladia lacustris: glycogen biosynthesis II (from UDP-D-Glucose)
Organism: Pleurocladia lacustris
3 reactions and 5 genes.

- UDP-α-D-glucose + a -> an α-D-glucosyl-[glycogenin] + UDP + H+ in the cytosol. GLYCOGENIN-GLUCOSYLTRANSFERASE-RXN, encoded by (P_lacustris_contig76_14207_1) or (P_lacustris_contig520_11603_1) or (P_lacustris_contig798_14538_1) or (P_lacustris_contig204_5927_1).
- UDP-α-D-glucose + an α-D-glucosyl-[glycogenin] -> (1,4-α-D-glucosyl)n-glucosyl glucogenin + UDP + H+ in the cytosol. RXN-7667, encoded by (P_lacustris_contig76_14207_1) or (P_lacustris_contig798_14538_1) or (P_lacustris_contig204_5927_1) or (P_lacustris_contig520_11603_1).
- a glucosylated glycogenin -> a glycogen in the cytosol. 1,4-alpha-glucan branching enzyme, encoded by P_lacustris_contig369_9550_1.

Genes: P_lacustris_contig76_14207_1, P_lacustris_contig520_11603_1, P_lacustris_contig798_14538_1, P_lacustris_contig204_5927_1, P_lacustris_contig369_9550_1